# RNA biosynthesis > RNA polymerase II-dependent transcription > transcription co-activation > TFIId complex > component SPT3/TAF13

Organism: Zea mays
Source: MapMan bin assignment (PLAZA 5.0)

Genes assigned to this bin (1):
- LOC100282526 (uncharacterized LOC100282526)

Identifier: 15.3.4.2.8
Parent bin: RNA biosynthesis > RNA polymerase II-dependent transcription > transcription co-activation > TFIId complex
